Organism: Cardamine hirsuta
Source: MapMan bin assignment (PLAZA 5.0)

Catalytic subunit (1):
CARHR157360

Regulatory subunit (2):
CARHR197020, CARHR125500

MapMan bin: Amino acid metabolism > biosynthesis > aspartate family > aspartate-derived amino acids > isoleucine > acetolactate synthase complex
Identifier: 4.1.2.2.8.3
Parent bin: Amino acid metabolism > biosynthesis > aspartate family > aspartate-derived amino acids > isoleucine
Child terms with annotated genes: Amino acid metabolism > biosynthesis > aspartate family > aspartate-derived amino acids > isoleucine > acetolactate synthase complex > catalytic subunit (1); Amino acid metabolism > biosynthesis > aspartate family > aspartate-derived amino acids > isoleucine > acetolactate synthase complex > regulatory subunit (2)
